# Integrated stress response (ISR) signaling pathway - Apodemus sylvaticus (European woodmouse)
KEGG pathway asyl04156
Organism: Apodemus sylvaticus (European woodmouse) (Eukaryotes > Animals > Mammals > Rodents)
The steps and any description are KEGG's general ones. This genome's genes are matched to them by orthology.
Class: Cellular Processes > Cell growth and death

Genes:
- Eif2s1 (127687202): translation initiation factor 2 subunit 1 [K03237]
- 127667464: translation initiation factor 2 subunit 2 [K03238]
- Eif2s2 (127686118): translation initiation factor 2 subunit 2 [K03238]
- Eif2b1 (127673144): translation initiation factor eIF-2B subunit alpha [K03239]
- Eif2b5 (127665999): translation initiation factor eIF-2B subunit epsilon [K03240]
- Eif2b3 (127681140): translation initiation factor eIF-2B subunit gamma [K03241]
- Eif2b4 (127687542): translation initiation factor eIF-2B subunit delta [K03680]
- Eif2b2 (127687107): translation initiation factor eIF-2B subunit beta [K03754]
- Hspa9 (127663720): stress-70 protein, mitochondrial [K04043]
- Hspd1 (127693048): 60 kDa heat shock protein, mitochondrial [K04077; EC 5.6.1.7]
- Hsp90aa1 (127686938): (RefSeq) heat shock protein HSP 90-alpha [K04079]
- Hsp90ab1 (127692136): (RefSeq) heat shock protein HSP 90-beta [K04079]
- Atf4 (127667893): cyclic AMP-dependent transcription factor ATF-4 [K04374]
- Ddit3 (127670885): DNA damage-inducible transcript 3 [K04452]
- Ppp1cc (127672377): serine/threonine-protein phosphatase PP1 catalytic subunit [K06269; EC 3.1.3.16]
- Ppp1cb (127687567): serine/threonine-protein phosphatase PP1 catalytic subunit [K06269; EC 3.1.3.16]
- Ppp1ca (127693041): serine/threonine-protein phosphatase PP1 catalytic subunit [K06269; EC 3.1.3.16]
- Mtor (127681663): serine/threonine-protein kinase mTOR [K07203; EC 2.7.11.1]
- Rptor (127695484): regulatory associated protein of mTOR [K07204]
- Chac1 (127685757): glutathione-specific gamma-glutamylcyclotransferase [K07232; EC 4.3.2.7]
- Chac2 (127695990): glutathione-specific gamma-glutamylcyclotransferase [K07232; EC 4.3.2.7]
- Mlst8 (127693843): target of rapamycin complex subunit LST8 [K08266]
- Ddit4 (127669575): DNA-damage-inducible transcript 4 [K08270]
- Gabarapl2 (127671737): GABA(A) receptor-associated protein [K08341]
- 127671808: GABA(A) receptor-associated protein [K08341]
- Gabarapl1 (127679291): GABA(A) receptor-associated protein [K08341]
- 127689487: GABA(A) receptor-associated protein [K08341]
- Gabarap (127695417): GABA(A) receptor-associated protein [K08341]
- Lonp1 (127693001): ATP-dependent Lon protease [K08675; EC 3.4.21.53]
- Eif2ak3 (127678744): eukaryotic translation initiation factor 2-alpha kinase 3 [K08860; EC 2.7.11.1]
- Hspa5 (127685270): (RefSeq) endoplasmic reticulum chaperone BiP [K09490; EC 5.6.1.10]
- Pmaip1 (127663953): phorbol-12-myristate-13-acetate-induced protein 1 [K10131]
- Bbc3 (127676304): Bcl-2-binding component 3 [K10132]
- Telo2 (127693630): (RefSeq) telomere length regulation protein TEL2 homolog [K11137]
- Ppp1r15a (127669164): protein phosphatase 1 regulatory subunit 15A [K14019]
- Akt1s1 (127669772): proline-rich AKT1 substrate 1 [K16184]
- Eif2ak1 (127673132): eukaryotic translation initiation factor 2-alpha kinase 1 [K16194; EC 2.7.11.1]
- Eif2ak2 (127687616): eukaryotic translation initiation factor 2-alpha kinase 2 [K16195; EC 2.7.11.1]
- Eif2ak4 (127685732): eukaryotic translation initiation factor 2-alpha kinase 4 [K16196; EC 2.7.11.1]
- Ppp1r15b (127697230): protein phosphatase 1 regulatory subunit 15B [K17558]
- Trib3 (127686068): tribbles homolog 3 [K19518]
- Grb10 (127696163): growth factor receptor-bound protein 10 [K20064]
- Deptor (127667589): DEP domain-containing mTOR-interacting protein [K20402]
- Tti1 (127686176): (RefSeq) TELO2-interacting protein 1 homolog [K20403]
- Fgf21 (127682358): fibroblast growth factor 21 [K22429]
- Chchd10 (127670224): coiled-coil-helix-coiled-coil-helix domain-containing protein 10 [K22759]
- 127680372: coiled-coil-helix-coiled-coil-helix domain-containing protein 10 [K22759]
- Oma1 (127681009): metalloendopeptidase OMA1, mitochondrial [K23010; EC 3.4.24.-]
